Selenocompound metabolism - Flavobacterium agricola
KEGG pathway fag00450
Organism: Flavobacterium agricola (Prokaryotes > Bacteria > Bacteroidota > Flavobacterium)
Projected from a reference pathway through KEGG orthologs, so not all of it need apply to this organism.
Only part of this genome's gene assignments is listed here.
Class: Metabolism > Metabolism of other amino acids

## Reactions
L-Selenocysteine => L-Alanine + Hydrogen selenide. L-Selenocysteine + Reduced acceptor <=> Hydrogen selenide + L-Alanine + Acceptor (R03599, EC 4.4.1.16). Catalysed by cysteine desulfurase / selenocysteine lyase: K5I29_11200.
Selenate => Adenylyl selenate. ATP + Selenate <=> Diphosphate + Adenylyl selenate (R04929, EC 2.7.7.4). Catalysed by sulfate adenylyltransferase subunit 1: K5I29_12540; sulfate adenylyltransferase subunit 2: cysD (K5I29_12545).
Selenohomocysteine => L-Selenomethionine. Selenohomocysteine + 5-Methyltetrahydropteroyltri-L-glutamate <=> L-Selenomethionine + Tetrahydropteroyltri-L-glutamate (R09365, EC 2.1.1.13). Catalysed by 5-methyltetrahydrofolate--homocysteine methyltransferase: metH (K5I29_13175).
L-Selenomethionine => Selenomethionyl-tRNA(Met). ATP + L-Selenomethionine + tRNA(Met) <=> AMP + Diphosphate + Selenomethionyl-tRNA(Met) (R04773, EC 6.1.1.10). Catalysed by methionyl-tRNA synthetase: metG (K5I29_10180).
Selenite => Hydrogen selenide. Hydrogen selenide + 3 NADP+ + 3 H2O <=> Selenite + 3 NADPH + 5 H+ (R03596, EC 1.8.1.9). Catalysed by thioredoxin reductase (NADPH): trxB (K5I29_06920), K5I29_12660.
Methylselenic acid => Methaneselenol. 2 NADPH + 2 H+ + Methylselenic acid <=> 2 NADP+ + 2 H2O + Methaneselenol (R09372, EC 1.8.1.9). Catalysed by thioredoxin reductase (NADPH): trxB, K5I29_12660.
